gene13301-v1.0-hybrid targets
Fragaria vesca, PlantRegMap

Method: promoter scan with the factor's binding motif, no further support

Genes with the motif in their promoter (509):
gene00244-v1.0-hybrid, gene00263-v1.0-hybrid, gene00348-v1.0-hybrid, gene00375-v1.0-hybrid, gene00626-v1.0-hybrid, gene00953-v1.0-hybrid, gene01000-v1.0-hybrid, gene01046-v1.0-hybrid, gene01129-v1.0-hybrid, gene01298-v1.0-hybrid, gene01460-v1.0-hybrid, gene01469-v1.0-hybrid, gene01546-v1.0-hybrid, gene01588-v1.0-hybrid, gene01622-v1.0-hybrid, gene01686-v1.0-hybrid, gene01982-v1.0-hybrid, gene02007-v1.0-hybrid, gene02162-v1.0-hybrid, gene02226-v1.0-hybrid, gene02338-v1.0-hybrid, gene02371-v1.0-hybrid, gene02386-v1.0-hybrid, gene02405-v1.0-hybrid, gene02562-v1.0-hybrid,
gene02608-v1.0-hybrid, gene02609-v1.0-hybrid, gene02631-v1.0-hybrid, gene02712-v1.0-hybrid, gene02717-v1.0-hybrid, gene02770-v1.0-hybrid, gene03043-v1.0-hybrid, gene03058-v1.0-hybrid, gene03059-v1.0-hybrid, gene03141-v1.0-hybrid, gene03288-v1.0-hybrid, gene03296-v1.0-hybrid, gene03309-v1.0-hybrid, gene03387-v1.0-hybrid, gene03403-v1.0-hybrid, gene03416-v1.0-hybrid, gene03475-v1.0-hybrid, gene03522-v1.0-hybrid, gene03632-v1.0-hybrid, gene03633-v1.0-hybrid, gene03905-v1.0-hybrid, gene03915-v1.0-hybrid, gene03916-v1.0-hybrid, gene04236-v1.0-hybrid, gene04353-v1.0-hybrid,
gene04417-v1.0-hybrid, gene04497-v1.0-hybrid, gene04833-v1.0-hybrid, gene04899-v1.0-hybrid, gene04947-v1.0-hybrid, gene05045-v1.0-hybrid, gene05119-v1.0-hybrid, gene05236-v1.0-hybrid, gene05254-v1.0-hybrid, gene05273-v1.0-hybrid, gene05308-v1.0-hybrid, gene05309-v1.0-hybrid, gene05319-v1.0-hybrid, gene05536-v1.0-hybrid, gene05546-v1.0-hybrid, gene05777-v1.0-hybrid, gene05818-v1.0-hybrid, gene05841-v1.0-hybrid, gene05922-v1.0-hybrid, gene05957-v1.0-hybrid, gene06040-v1.0-hybrid, gene06045-v1.0-hybrid, gene06084-v1.0-hybrid, gene06122-v1.0-hybrid, gene06406-v1.0-hybrid,
gene06495-v1.0-hybrid, gene06518-v1.0-hybrid, gene06729-v1.0-hybrid, gene06859-v1.0-hybrid, gene06921-v1.0-hybrid, gene07068-v1.0-hybrid, gene07432-v1.0-hybrid, gene07557-v1.0-hybrid, gene07564-v1.0-hybrid, gene07569-v1.0-hybrid, gene07600-v1.0-hybrid, gene07630-v1.0-hybrid, gene07650-v1.0-hybrid, gene07709-v1.0-hybrid, gene07713-v1.0-hybrid, gene07757-v1.0-hybrid, gene07771-v1.0-hybrid, gene07835-v1.0-hybrid, gene08073-v1.0-hybrid, gene08177-v1.0-hybrid, gene08251-v1.0-hybrid, gene08327-v1.0-hybrid, gene08342-v1.0-hybrid, gene08369-v1.0-hybrid, gene08436-v1.0-hybrid,
gene08494-v1.0-hybrid, gene08604-v1.0-hybrid, gene08648-v1.0-hybrid, gene08716-v1.0-hybrid, gene08752-v1.0-hybrid, gene08753-v1.0-hybrid, gene08810-v1.0-hybrid, gene09020-v1.0-hybrid, gene09029-v1.0-hybrid, gene09193-v1.0-hybrid, gene09208-v1.0-hybrid, gene09504-v1.0-hybrid, gene09537-v1.0-hybrid, gene09573-v1.0-hybrid, gene09593-v1.0-hybrid, gene09656-v1.0-hybrid, gene09659-v1.0-hybrid, gene09697-v1.0-hybrid, gene09794-v1.0-hybrid, gene09932-v1.0-hybrid, gene10002-v1.0-hybrid, gene10003-v1.0-hybrid, gene10092-v1.0-hybrid, gene10131-v1.0-hybrid, gene10213-v1.0-hybrid,
gene10232-v1.0-hybrid, gene10274-v1.0-hybrid, gene10359-v1.0-hybrid, gene10384-v1.0-hybrid, gene10416-v1.0-hybrid, gene10473-v1.0-hybrid, gene10514-v1.0-hybrid, gene10616-v1.0-hybrid, gene10638-v1.0-hybrid, gene10675-v1.0-hybrid, gene10716-v1.0-hybrid, gene10747-v1.0-hybrid, gene10978-v1.0-hybrid, gene10989-v1.0-hybrid, gene11095-v1.0-hybrid, gene11124-v1.0-hybrid, gene11198-v1.0-hybrid, gene11337-v1.0-hybrid, gene11338-v1.0-hybrid, gene11407-v1.0-hybrid, gene11408-v1.0-hybrid, gene11474-v1.0-hybrid, gene11508-v1.0-hybrid, gene11551-v1.0-hybrid, gene11597-v1.0-hybrid,
gene11652-v1.0-hybrid, gene11704-v1.0-hybrid, gene11742-v1.0-hybrid, gene11817-v1.0-hybrid, gene11848-v1.0-hybrid, gene11852-v1.0-hybrid, gene11855-v1.0-hybrid, gene11895-v1.0-hybrid, gene12032-v1.0-hybrid, gene12058-v1.0-hybrid, gene12110-v1.0-hybrid, gene12111-v1.0-hybrid, gene12149-v1.0-hybrid, gene12169-v1.0-hybrid, gene12196-v1.0-hybrid, gene12246-v1.0-hybrid, gene12307-v1.0-hybrid, gene12333-v1.0-hybrid, gene12376-v1.0-hybrid, gene12439-v1.0-hybrid, gene12506-v1.0-hybrid, gene12549-v1.0-hybrid, gene12566-v1.0-hybrid, gene12650-v1.0-hybrid, gene12746-v1.0-hybrid,
gene12747-v1.0-hybrid, gene12798-v1.0-hybrid, gene12956-v1.0-hybrid, gene13191-v1.0-hybrid, gene13196-v1.0-hybrid, gene13285-v1.0-hybrid, gene13289-v1.0-hybrid, gene13408-v1.0-hybrid, gene13410-v1.0-hybrid, gene13474-v1.0-hybrid, gene13484-v1.0-hybrid, gene13517-v1.0-hybrid, gene13753-v1.0-hybrid, gene13763-v1.0-hybrid, gene13777-v1.0-hybrid, gene13870-v1.0-hybrid, gene13913-v1.0-hybrid, gene13931-v1.0-hybrid, gene14019-v1.0-hybrid, gene14038-v1.0-hybrid, gene14086-v1.0-hybrid, gene14160-v1.0-hybrid, gene14266-v1.0-hybrid, gene14323-v1.0-hybrid, gene14371-v1.0-hybrid,
gene14372-v1.0-hybrid, gene14408-v1.0-hybrid, gene14451-v1.0-hybrid, gene14509-v1.0-hybrid, gene14656-v1.0-hybrid, gene14719-v1.0-hybrid, gene14724-v1.0-hybrid, gene14741-v1.0-hybrid, gene14909-v1.0-hybrid, gene14964-v1.0-hybrid, gene14976-v1.0-hybrid, gene15171-v1.0-hybrid, gene15188-v1.0-hybrid, gene15189-v1.0-hybrid, gene15291-v1.0-hybrid, gene15469-v1.0-hybrid, gene15473-v1.0-hybrid, gene15502-v1.0-hybrid, gene15600-v1.0-hybrid, gene15632-v1.0-hybrid, gene15678-v1.0-hybrid, gene15684-v1.0-hybrid, gene15687-v1.0-hybrid, gene15871-v1.0-hybrid, gene15917-v1.0-hybrid,
gene15968-v1.0-hybrid, gene15998-v1.0-hybrid, gene16035-v1.0-hybrid, gene16076-v1.0-hybrid, gene16100-v1.0-hybrid, gene16108-v1.0-hybrid, gene16178-v1.0-hybrid, gene16260-v1.0-hybrid, gene16361-v1.0-hybrid, gene16527-v1.0-hybrid, gene16543-v1.0-hybrid, gene16720-v1.0-hybrid, gene16754-v1.0-hybrid, gene16888-v1.0-hybrid, gene17228-v1.0-hybrid, gene17303-v1.0-hybrid, gene17304-v1.0-hybrid, gene17385-v1.0-hybrid, gene17476-v1.0-hybrid, gene17511-v1.0-hybrid, gene17600-v1.0-hybrid, gene17615-v1.0-hybrid, gene17648-v1.0-hybrid, gene17678-v1.0-hybrid, gene17755-v1.0-hybrid,
gene17808-v1.0-hybrid, gene17817-v1.0-hybrid, gene17837-v1.0-hybrid, gene17939-v1.0-hybrid, gene17991-v1.0-hybrid, gene17995-v1.0-hybrid, gene18018-v1.0-hybrid, gene18043-v1.0-hybrid, gene18108-v1.0-hybrid, gene18135-v1.0-hybrid, gene18327-v1.0-hybrid, gene18353-v1.0-hybrid, gene18382-v1.0-hybrid, gene18406-v1.0-hybrid, gene18414-v1.0-hybrid, gene18415-v1.0-hybrid, gene18464-v1.0-hybrid, gene18469-v1.0-hybrid, gene18478-v1.0-hybrid, gene18568-v1.0-hybrid, gene18823-v1.0-hybrid, gene18838-v1.0-hybrid, gene18847-v1.0-hybrid, gene19066-v1.0-hybrid, gene19113-v1.0-hybrid,
gene19219-v1.0-hybrid, gene19269-v1.0-hybrid, gene19528-v1.0-hybrid, gene19634-v1.0-hybrid, gene19724-v1.0-hybrid, gene19807-v1.0-hybrid, gene19915-v1.0-hybrid, gene19984-v1.0-hybrid, gene19994-v1.0-hybrid, gene20034-v1.0-hybrid, gene20067-v1.0-hybrid, gene20097-v1.0-hybrid, gene20099-v1.0-hybrid, gene20160-v1.0-hybrid, gene20173-v1.0-hybrid, gene20207-v1.0-hybrid, gene20213-v1.0-hybrid, gene20298-v1.0-hybrid, gene20373-v1.0-hybrid, gene20391-v1.0-hybrid, gene20405-v1.0-hybrid, gene20455-v1.0-hybrid, gene20549-v1.0-hybrid, gene20578-v1.0-hybrid, gene20584-v1.0-hybrid,
gene20653-v1.0-hybrid, gene20741-v1.0-hybrid, gene20764-v1.0-hybrid, gene20765-v1.0-hybrid, gene20793-v1.0-hybrid, gene20836-v1.0-hybrid, gene21206-v1.0-hybrid, gene21218-v1.0-hybrid, gene21251-v1.0-hybrid, gene21294-v1.0-hybrid, gene21397-v1.0-hybrid, gene21409-v1.0-hybrid, gene21503-v1.0-hybrid, gene21514-v1.0-hybrid, gene21579-v1.0-hybrid, gene21642-v1.0-hybrid, gene21649-v1.0-hybrid, gene21658-v1.0-hybrid, gene21704-v1.0-hybrid, gene21836-v1.0-hybrid, gene21873-v1.0-hybrid, gene21970-v1.0-hybrid, gene22215-v1.0-hybrid, gene22299-v1.0-hybrid, gene22300-v1.0-hybrid,
gene22305-v1.0-hybrid, gene22315-v1.0-hybrid, gene22317-v1.0-hybrid, gene22465-v1.0-hybrid, gene22480-v1.0-hybrid, gene22523-v1.0-hybrid, gene22577-v1.0-hybrid, gene22600-v1.0-hybrid, gene22752-v1.0-hybrid, gene22802-v1.0-hybrid, gene22941-v1.0-hybrid, gene23139-v1.0-hybrid, gene23146-v1.0-hybrid, gene23147-v1.0-hybrid, gene23153-v1.0-hybrid, gene23240-v1.0-hybrid, gene23247-v1.0-hybrid, gene23288-v1.0-hybrid, gene23386-v1.0-hybrid, gene23442-v1.0-hybrid, gene23580-v1.0-hybrid, gene23769-v1.0-hybrid, gene23775-v1.0-hybrid, gene23862-v1.0-hybrid, gene23984-v1.0-hybrid,
gene23996-v1.0-hybrid, gene24010-v1.0-hybrid, gene24044-v1.0-hybrid, gene24149-v1.0-hybrid, gene24151-v1.0-hybrid, gene24180-v1.0-hybrid, gene24542-v1.0-hybrid, gene24544-v1.0-hybrid, gene24607-v1.0-hybrid, gene24611-v1.0-hybrid, gene24634-v1.0-hybrid, gene24637-v1.0-hybrid, gene24642-v1.0-hybrid, gene24771-v1.0-hybrid, gene24972-v1.0-hybrid, gene25003-v1.0-hybrid, gene25132-v1.0-hybrid, gene25156-v1.0-hybrid, gene25252-v1.0-hybrid, gene25255-v1.0-hybrid, gene25265-v1.0-hybrid, gene25285-v1.0-hybrid, gene25298-v1.0-hybrid, gene25315-v1.0-hybrid, gene25415-v1.0-hybrid,
gene25478-v1.0-hybrid, gene25486-v1.0-hybrid, gene25523-v1.0-hybrid, gene25529-v1.0-hybrid, gene25549-v1.0-hybrid, gene25678-v1.0-hybrid, gene25683-v1.0-hybrid, gene25684-v1.0-hybrid, gene25698-v1.0-hybrid, gene25784-v1.0-hybrid, gene25867-v1.0-hybrid, gene25909-v1.0-hybrid, gene26227-v1.0-hybrid, gene26304-v1.0-hybrid, gene26305-v1.0-hybrid, gene26306-v1.0-hybrid, gene26389-v1.0-hybrid, gene26412-v1.0-hybrid, gene26524-v1.0-hybrid, gene26538-v1.0-hybrid, gene26629-v1.0-hybrid, gene26631-v1.0-hybrid, gene26659-v1.0-hybrid, gene26661-v1.0-hybrid, gene26663-v1.0-hybrid,
gene26670-v1.0-hybrid, gene26784-v1.0-hybrid, gene27109-v1.0-hybrid, gene27146-v1.0-hybrid, gene27180-v1.0-hybrid, gene27237-v1.0-hybrid, gene27245-v1.0-hybrid, gene27267-v1.0-hybrid, gene27324-v1.0-hybrid, gene27418-v1.0-hybrid, gene27431-v1.0-hybrid, gene27461-v1.0-hybrid, gene27597-v1.0-hybrid, gene27694-v1.0-hybrid, gene27716-v1.0-hybrid, gene27791-v1.0-hybrid, gene27807-v1.0-hybrid, gene27836-v1.0-hybrid, gene27971-v1.0-hybrid, gene28043-v1.0-hybrid, gene28102-v1.0-hybrid, gene28233-v1.0-hybrid, gene28279-v1.0-hybrid, gene28344-v1.0-hybrid, gene28425-v1.0-hybrid,
gene28496-v1.0-hybrid, gene28572-v1.0-hybrid, gene28586-v1.0-hybrid, gene28679-v1.0-hybrid, gene28811-v1.0-hybrid, gene28862-v1.0-hybrid, gene29030-v1.0-hybrid, gene29164-v1.0-hybrid, gene29211-v1.0-hybrid, gene29250-v1.0-hybrid, gene29262-v1.0-hybrid, gene29263-v1.0-hybrid, gene29308-v1.0-hybrid, gene29526-v1.0-hybrid, gene29532-v1.0-hybrid, gene29700-v1.0-hybrid, gene29750-v1.0-hybrid, gene29774-v1.0-hybrid, gene29838-v1.0-hybrid, gene29845-v1.0-hybrid, gene29957-v1.0-hybrid, gene30111-v1.0-hybrid, gene30117-v1.0-hybrid, gene30177-v1.0-hybrid, gene30315-v1.0-hybrid,
gene30363-v1.0-hybrid, gene30510-v1.0-hybrid, gene30511-v1.0-hybrid, gene30542-v1.0-hybrid, gene30976-v1.0-hybrid, gene31078-v1.0-hybrid, gene31085-v1.0-hybrid, gene31090-v1.0-hybrid, gene31091-v1.0-hybrid, gene31111-v1.0-hybrid, gene31132-v1.0-hybrid, gene31152-v1.0-hybrid, gene31182-v1.0-hybrid, gene31219-v1.0-hybrid, gene31220-v1.0-hybrid, gene31266-v1.0-hybrid, gene31317-v1.0-hybrid, gene31318-v1.0-hybrid, gene31340-v1.0-hybrid, gene31414-v1.0-hybrid, gene31472-v1.0-hybrid, gene31495-v1.0-hybrid, gene31517-v1.0-hybrid, gene31557-v1.0-hybrid, gene31714-v1.0-hybrid,
gene31715-v1.0-hybrid, gene31772-v1.0-hybrid, gene31967-v1.0-hybrid, gene31973-v1.0-hybrid, gene32057-v1.0-hybrid, gene32080-v1.0-hybrid, gene32171-v1.0-hybrid, gene32191-v1.0-hybrid, gene32192-v1.0-hybrid, gene32202-v1.0-hybrid, gene32320-v1.0-hybrid, gene32434-v1.0-hybrid, gene32454-v1.0-hybrid, gene32475-v1.0-hybrid, gene32505-v1.0-hybrid, gene32579-v1.0-hybrid, gene33408-v1.0-hybrid, gene33907-v1.0-hybrid, gene34004-v1.0-hybrid, gene34006-v1.0-hybrid, gene34052-v1.0-hybrid, gene34184-v1.0-hybrid, gene34218-v1.0-hybrid, gene34239-v1.0-hybrid, gene34332-v1.0-hybrid,
gene34368-v1.0-hybrid, gene34447-v1.0-hybrid, gene34474-v1.0-hybrid, gene34581-v1.0-hybrid, gene34665-v1.0-hybrid, gene34955-v1.0-hybrid, gene35012-v1.0-hybrid, gene35054-v1.0-hybrid, gene35109-v1.0-hybrid
